# RNA polymerase - Corynebacterium hadale
KEGG pathway chad03020
Organism: Corynebacterium hadale (Prokaryotes > Bacteria > Actinomycetota > Corynebacterium)
Projected from a reference pathway through KEGG orthologs, so not all of it need apply to this organism.
Class: Genetic Information Processing > Transcription

Genes:
- rpoB (CHAD_01625): DNA-directed RNA polymerase subunit beta [K03043; EC 2.7.7.6]
- rpoC (CHAD_01630): DNA-directed RNA polymerase subunit beta' [K03046; EC 2.7.7.6]
- rpoA (CHAD_01935): DNA-directed RNA polymerase subunit alpha [K03040; EC 2.7.7.6]
- rpoZ (CHAD_06615): DNA-directed RNA polymerase subunit omega [K03060; EC 2.7.7.6]
